# Cell cycle organisation > DNA replication > telomere replication > telomere integrity maintenance complex

Organism: Ceratophyllum demersum
Source: MapMan bin assignment (PLAZA 5.0)

Cell cycle organisation > DNA replication > telomere replication > telomere integrity maintenance complex > component STN1 (1):
- CDE05G2411

Cell cycle organisation > DNA replication > telomere replication > telomere integrity maintenance complex > component TEN1 (1):
CDE02G0601

Cell cycle organisation > DNA replication > telomere replication > telomere integrity maintenance complex > component CTC1 (1):
- CDE02G1449

Identifier: 13.2.5.2
Parent bin: Cell cycle organisation > DNA replication > telomere replication
Child terms with annotated genes: Cell cycle organisation > DNA replication > telomere replication > telomere integrity maintenance complex > component STN1 (1); Cell cycle organisation > DNA replication > telomere replication > telomere integrity maintenance complex > component TEN1 (1); Cell cycle organisation > DNA replication > telomere replication > telomere integrity maintenance complex > component CTC1 (1)
